Trehalose biosynthesis in Rhodospira trueperi

Class: Glycan biosynthesis. Proteins placed by automatic annotation (unreviewed entries).

Member: trehalose-phosphatase (EC 3.1.3.12). Genes: SAMN05421720_101274 (A0A1G6WUR5)
  alpha,alpha-trehalose 6-phosphate + H2O = alpha,alpha-trehalose + phosphate [RHEA:23420]
Other members. Genes: SAMN05421720_102196 (A0A1G6YZR1)
